# Xylene degradation - Vitreoscilla filiformis
KEGG pathway vff00622
Organism: Vitreoscilla filiformis (Prokaryotes > Bacteria > Betaproteobacteria > Vitreoscilla)
Genes are placed on KEGG's reference pathway by orthology. The organism may not use every step.
Class: Metabolism > Xenobiotics biodegradation and metabolism

Catechol meta-cleavage, catechol => acetyl-CoA / 4-methylcatechol => propanoyl-CoA (module M00569, complete in this genome):
(1) Catechol => 2-Hydroxymuconate semialdehyde. Catechol + Oxygen <=> 2-Hydroxymuconate semialdehyde (R00816, EC 1.13.11.2). Catalysed by catechol 2,3-dioxygenase: VITFI_CDS1389.
(2) 2-Hydroxymuconate semialdehyde => 2-Hydroxymuconate. 2-Hydroxymuconate semialdehyde + NAD+ + H2O <=> 2-Hydroxymuconate + NADH + H+ (R02762, EC 1.2.1.85). Catalysed by aminomuconate-semialdehyde/2-hydroxymuconate-6-semialdehyde dehydrogenase: VITFI_CDS1391.
(3) 2-Hydroxymuconate <=> gamma-Oxalocrotonate (R03966, EC 5.3.2.6). Catalysed by 4-oxalocrotonate tautomerase: VITFI_CDS1377.
(4) gamma-Oxalocrotonate => 2-Hydroxy-2,4-pentadienoate. gamma-Oxalocrotonate <=> 2-Hydroxy-2,4-pentadienoate + CO2 (R02602, EC 4.1.1.77). Catalysed by 2-oxo-3-hexenedioate decarboxylase: VITFI_CDS1371.
* Alternative to steps 2-4: 2-Hydroxymuconate semialdehyde => 2-Hydroxy-2,4-pentadienoate. 2-Hydroxy-2,4-pentadienoate + Formate <=> 2-Hydroxymuconate semialdehyde + H2O (R02604, EC 3.7.1.9). Catalysed by 2-hydroxymuconate-semialdehyde hydrolase: VITFI_CDS1372.
(5) 2-Hydroxy-2,4-pentadienoate => 4-Hydroxy-2-oxopentanoate. 2-Hydroxy-2,4-pentadienoate + H2O <=> 4-Hydroxy-2-oxopentanoate (R02601, EC 4.2.1.80). Catalysed by 2-oxopent-4-enoate/cis-2-oxohex-4-enoate hydratase: VITFI_CDS1370.
(6) 4-Hydroxy-2-oxopentanoate => Pyruvate + Acetaldehyde. Acetaldehyde + Pyruvate <=> 4-Hydroxy-2-oxopentanoate (R00750, EC 4.1.3.39). Catalysed by 4-hydroxy-2-oxovalerate/4-hydroxy-2-oxohexanoate aldolase: VITFI_CDS1376.
(7) Acetaldehyde <=> Acetyl-CoA. Acetaldehyde + CoA + NAD+ <=> Acetyl-CoA + NADH + H+ (R00228, EC 1.2.1.10). Catalysed by acetaldehyde/propanal dehydrogenase: VITFI_CDS1375.
(8) New starting compound: 4-Methylcatechol => 2-Hydroxy-5-methyl-cis,cis-muconic semialdehyde. 4-Methylcatechol + Oxygen <=> 2-Hydroxy-5-methyl-cis,cis-muconic semialdehyde (R05295, EC 1.13.11.2). Catalysed by catechol 2,3-dioxygenase: VITFI_CDS1389.
(9) 2-Hydroxy-5-methyl-cis,cis-muconic semialdehyde => 2-Hydroxy-5-methyl-cis,cis-muconate. 2-Hydroxy-5-methyl-cis,cis-muconic semialdehyde + NAD+ + H2O <=> 2-Hydroxy-5-methyl-cis,cis-muconate + NADH + H+ (R05353, EC 1.2.1.85). Catalysed by aminomuconate-semialdehyde/2-hydroxymuconate-6-semialdehyde dehydrogenase: VITFI_CDS1391.
(10) 2-Hydroxy-5-methyl-cis,cis-muconate <=> 2-Oxo-5-methyl-cis-muconate (R05389, EC 5.3.2.6). Catalysed by 4-oxalocrotonate tautomerase: VITFI_CDS1377.
(11) 2-Oxo-5-methyl-cis-muconate => 2-Hydroxy-cis-hex-2,4-dienoate. 2-Oxo-5-methyl-cis-muconate <=> 2-Hydroxy-cis-hex-2,4-dienoate + CO2 (R05374, EC 4.1.1.77). Catalysed by 2-oxo-3-hexenedioate decarboxylase: VITFI_CDS1371.
* Alternative to steps 9-11: 2-Hydroxy-5-methyl-cis,cis-muconic semialdehyde => 2-Hydroxy-cis-hex-2,4-dienoate. 2-Hydroxy-5-methyl-cis,cis-muconic semialdehyde + H2O <=> Formate + 2-Hydroxy-cis-hex-2,4-dienoate (R05865, EC 3.7.1.9). Catalysed by 2-hydroxymuconate-semialdehyde hydrolase: VITFI_CDS1372.
(12) 2-Hydroxy-cis-hex-2,4-dienoate => 4-Hydroxy-2-oxohexanoic acid. 2-Hydroxy-cis-hex-2,4-dienoate + H2O <=> 4-Hydroxy-2-oxohexanoic acid (R05864, EC 4.2.1.132). Catalysed by 2-oxopent-4-enoate/cis-2-oxohex-4-enoate hydratase: VITFI_CDS1370.
(13) 4-Hydroxy-2-oxohexanoic acid => Pyruvate + Propanal. Propanal + Pyruvate <=> 4-Hydroxy-2-oxohexanoic acid (R05298, EC 4.1.3.43). Catalysed by 4-hydroxy-2-oxovalerate/4-hydroxy-2-oxohexanoate aldolase: VITFI_CDS1376.
(14) Propanal <=> Propanoyl-CoA. Propanal + NAD+ + CoA <=> Propanoyl-CoA + NADH + H+ (R09097, EC 1.2.1.87). Catalysed by acetaldehyde/propanal dehydrogenase: VITFI_CDS1375.

Further reactions:
* 2,3-Dihydroxytoluene => 2-Hydroxy-6-keto-2,4-heptadienoate. 2,3-Dihydroxytoluene + Oxygen <=> 2-Hydroxy-6-keto-2,4-heptadienoate (R04089, EC 1.13.11.2). Catalysed by catechol 2,3-dioxygenase: VITFI_CDS1389.

Modules complete in this genome:
* Catechol meta-cleavage, catechol => acetyl-CoA / 4-methylcatechol => propanoyl-CoA (M00569)
